EMBL GEMs Piscirickettsia litoralis Y2: Glyoxylate and dicarboxylate metabolism
Organism: Piscirickettsia litoralis Y2
3 reactions and 3 genes.
The model file names no subsystems; reactions are grouped by the subsystem or pathway that their identifiers have in BiGG, VMH, KEGG or MetaCyc, so a group may be only a fragment of its pathway.

1. Glycolate oxidase (GLYCTO1), EC 1.1.3.15
   Glycolate + O2 -> Glyoxylate + Hydrogen peroxide  (cytosol)
   Genes: WP_077216894.1

2. Glyoxylate oxidase (GLXO1)
   Glyoxylate + H2O + NAD+ -> 2 H+ + NADH + Oxalate  (cytosol)
   Genes: WP_069313132.1

3. Glycine oxidase (GLYO1), EC 1.4.3.19, 1.4.3.3
   Glycine + H2O + O2 -> Glyoxylate + Hydrogen peroxide + Ammonium  (cytosol)
   Genes: WP_069312222.1

Genes: WP_069313132.1, WP_077216894.1, WP_069312222.1